Gbf1
Organism: Mus musculus (translated from human by orthology)
Identifier: Q6DFZ1
Protein name: Golgi-specific brefeldin A-resistance guanine nucleotide exchange factor 1

Regulation collected from pathway and interaction resources:
Phosphorylation at Ser174 by Aurkb [PhosphoSite]
Phosphorylation at Thr1337 by Prkag2 [HPRD, PhosphoSite, SIGNOR, Sparser; PMID 18063581, 24728583]; Prkag1 [HPRD, PhosphoSite, SIGNOR, Sparser; PMID 18063581, 24728583]; Prkag3 [HPRD, PhosphoSite, SIGNOR, Sparser; PMID 18063581, 24728583]; Prkaa1 [HPRD, PhosphoSite, SIGNOR, Sparser; PMID 18063581, 24728583]; Prkab1 [HPRD, PhosphoSite, SIGNOR, Sparser; PMID 18063581, 24728583]; Prkab2 [HPRD, PhosphoSite, SIGNOR, Sparser; PMID 18063581, 24728583]; Prkaa2 [HPRD, PhosphoSite, SIGNOR, Sparser; PMID 18063581, 24728583]